Solute transport > channels > AMT family
Zea mays, MapMan bin assignment (MapMan store resource 537)

Identifier: 24.3.4
Parent bin: Solute transport > channels
Child terms with annotated genes: Solute transport > channels > AMT family > ammonium transporter (AMT1) (3); Solute transport > channels > AMT family > ammonium transporter (AMT2/3) (5)

Solute transport > channels > AMT family > ammonium transporter (AMT1) (3):
LOC100191554 LOC100272903 LOC100273369

Solute transport > channels > AMT family > ammonium transporter (AMT2/3) (5):
LOC110991263, LOC100279304, LOC100304410, LOC123653338, LOC103625883
